EMBL GEMs Frateuria aurantia DSM 6220: Folate biosynthesis
Organism: Frateuria aurantia DSM 6220
3 reactions and 1 gene.
The model file names no subsystems; reactions are grouped by the subsystem or pathway that their identifiers have in BiGG, VMH, KEGG or MetaCyc, so a group may be only a fragment of its pathway.

reaction | equation | compartment | EC | gene rule | PMID
DHNPA_1: Dihydroneopterin aldolase | Dihydroneopterin => Glycolaldehyde + 2 Amino 4 hydroxy 6 hydroxymethyl 7 8 dihydropteridine | cytosol | - | - | -
DHPS: Dihydropteroate synthase | 4-Aminobenzoate + 2 Amino 4 hydroxy 6 hydroxymethyl 7 8 dihydropteridine => Dihydropteroate + H2O | cytosol | - | WP_052317993.1 | -
PABB | Chorismate + Ammonium => 4-amino-4-deoxychorismate + H2O | cytosol | 2.6.1.85 | - | -